One subsystem of EMBL GEMs Salinimonas chungwhensis DSM 16280, a genome-scale metabolic model of Salinimonas chungwhensis DSM 16280: 17 reactions and 15 genes.
The model file names no subsystems; reactions are grouped by the subsystem or pathway that their identifiers have in BiGG, VMH, KEGG or MetaCyc, so a group may be only a fragment of its pathway.

1. Homoserine O trans acetylase, EC 2.3.1.31
   Acetyl-CoA + L-Homoserine <-> CoA + O Acetyl L homoserine  (cytosol)
   Genes: WP_018983403.1 or WP_018983889.1 or WP_026294616.1

2. O acetylhomoserine  thiol  lyase, EC 2.5.1.49
   Hydrogen sulfide + O Acetyl L homoserine -> Acetate + H+ + L-Homocysteine  (cytosol)
   Genes: WP_026294401.1 or WP_026294616.1

3. Homocysteine S-methyltransferase, EC 2.1.1.10
   S-Adenosyl-L-methionine + L-Homocysteine -> S-Adenosyl-L-homocysteine + H+ + L-Methionine  (cytosol)
   Genes: WP_018982218.1

4. S-adenosylhomocysteine nucleosidase, EC 3.2.2.9
   S-Adenosyl-L-homocysteine + H2O -> Adenine + S-Ribosyl-L-homocysteine  (cytosol)
   Genes: WP_018983317.1

5. Methionine adenosyltransferase, EC 2.5.1.6
   ATP + H2O + L-Methionine -> S-Adenosyl-L-methionine + Phosphate + Diphosphate  (cytosol)
   Genes: WP_018982714.1

6. Methionine oxidation (spontaneous)
   Hydrogen peroxide + L-Methionine -> H2O + L-Methionine Sulfoxide  (cytosol)
   Genes: none (spontaneous)

7. L-methionine-S-oxide reductase, EC 1.8.4.14
   L-Methionine Sulfoxide + Reduced thioredoxin -> H2O + L-Methionine + Oxidized thioredoxin  (cytosol)
   Genes: WP_018983765.1

8. Methionine oxidation 2 (spontaneous)
   Hydrogen peroxide + L-Methionine -> H2O + L-methionine-R-sulfoxide  (cytosol)
   Genes: none (spontaneous)

9. L-methionine-R-sulfoxide reductase, EC 1.8.4.14
   L-methionine-R-sulfoxide + Reduced thioredoxin -> H2O + L-Methionine + Oxidized thioredoxin  (cytosol)
   Genes: WP_018983765.1 or (WP_018981893.1 and WP_018982576.1)

10. Methionine synthase, EC 2.1.1.13
   5-Methyltetrahydrofolate + L-Homocysteine -> H+ + L-Methionine + 5,6,7,8-Tetrahydrofolate  (cytosol)
   Genes: WP_018981334.1 or WP_018983401.1 or WP_018983402.1

11. METS, EC 2.1.1.13
   5-Methyltetrahydrofolate + L-Homocysteine -> L-Methionine + 5,6,7,8-Tetrahydrofolate  (cytosol)
   Genes: WP_018981334.1 or WP_018983401.1

12. Homoserine O-succinyltransferase, EC 2.3.1.46
   L-Homoserine + Succinyl-CoA -> CoA + O-Succinyl-L-homoserine  (cytosol)
   Genes: WP_018983403.1

13. O-succinylhomoserine lyase (L-cysteine), EC 2.5.1.48
   L-Cysteine + O-Succinyl-L-homoserine -> L-Cystathionine + H+ + Succinate  (cytosol)
   Genes: WP_026294616.1

14. Cystathionine g lyase, EC 4.4.1.1
   L-Cystathionine + H2O -> 2-Oxobutanoate + L-Cysteine + Ammonium  (cytosol)
   Genes: WP_026294616.1

15. Cystathionine b-lyase, EC 4.4.1.8
   L-Cystathionine + H2O -> L-Homocysteine + Ammonium + Pyruvate  (cytosol)
   Genes: WP_018981812.1 or WP_018983338.1 or WP_026294616.1

16. O-succinylhomoserine lyase (H2S), EC 2.5.1.48
   Hydrogen sulfide + O-Succinyl-L-homoserine -> H+ + L-Homocysteine + Succinate  (cytosol)
   Genes: WP_026294616.1

17. O succinylhomoserine lyase  elimination   reversible, EC 4.2.99.9
   H2O + O-Succinyl-L-homoserine -> 2-Oxobutanoate + H+ + Ammonium + Succinate  (cytosol)
   Genes: WP_026294616.1

Subsystem: Methionine Metabolism